A KEGG organism pathway
Organism: Candidatus Fluviicola riflensis (Prokaryotes > Bacteria > Bacteroidota > Fluviicola)
Projected from a reference pathway through KEGG orthologs, so not all of it need apply to this organism.

[Reaction sequence 1]
(1) alpha-D-Glucose => alpha-D-Glucose 6-phosphate. ATP + alpha-D-Glucose <=> ADP + alpha-D-Glucose 6-phosphate (R01786, EC 2.7.1.2). Catalysed by glucokinase: CHH17_06465.
(2) alpha-D-Glucose 6-phosphate <=> D-Fructose 6-phosphate (R13199, EC 5.3.1.9). Catalysed by glucose/mannose-6-phosphate isomerase: CHH17_18765.
(3) D-Fructose 6-phosphate => D-Fructose 1,6-bisphosphate. ATP + D-Fructose 6-phosphate <=> ADP + D-Fructose 1,6-bisphosphate (R00756, EC 2.7.1.11). Catalysed by 6-phosphofructokinase 1: pfkA (CHH17_03305).
(4) D-Fructose 1,6-bisphosphate <=> Glycerone phosphate + D-Glyceraldehyde 3-phosphate (R01068, EC 4.1.2.13). Catalysed by fructose-bisphosphate aldolase, class II: CHH17_05740.
(5) Glycerone phosphate <=> D-Glyceraldehyde 3-phosphate. D-Glyceraldehyde 3-phosphate <=> Glycerone phosphate (R01015, EC 5.3.1.1). Catalysed by triosephosphate isomerase (TIM): CHH17_06530.
(6) D-Glyceraldehyde 3-phosphate <=> 3-Phospho-D-glyceroyl phosphate. D-Glyceraldehyde 3-phosphate + Orthophosphate + NAD+ <=> 3-Phospho-D-glyceroyl phosphate + NADH + H+ (R01061, EC 1.2.1.12). Catalysed by glyceraldehyde 3-phosphate dehydrogenase (phosphorylating): CHH17_08615, gap (CHH17_09480).
(7) 3-Phospho-D-glyceroyl phosphate <=> 3-Phospho-D-glycerate. ATP + 3-Phospho-D-glycerate <=> ADP + 3-Phospho-D-glyceroyl phosphate (R01512, EC 2.7.2.3). Catalysed by phosphoglycerate kinase: pgk (CHH17_18245).
(8) 3-Phospho-D-glycerate <=> 2-Phospho-D-glycerate. 2-Phospho-D-glycerate <=> 3-Phospho-D-glycerate (R01518, EC 5.4.2.12). Catalysed by 2,3-bisphosphoglycerate-independent phosphoglycerate mutase: CHH17_01145.
(9) 2-Phospho-D-glycerate <=> Phosphoenolpyruvate. 2-Phospho-D-glycerate <=> Phosphoenolpyruvate + H2O (R00658, EC 4.2.1.11). Catalysed by enolase 1/2/3: CHH17_14080.
(10) Phosphoenolpyruvate => Pyruvate. ATP + Pyruvate <=> ADP + Phosphoenolpyruvate (R00200, EC 2.7.1.40). Catalysed by pyruvate kinase: pyk (CHH17_00320).

[Reaction sequence 2]
(1) Oxaloacetate => Phosphoenolpyruvate. ATP + Oxaloacetate <=> ADP + Phosphoenolpyruvate + CO2 (R00341, EC 4.1.1.49). Catalysed by phosphoenolpyruvate carboxykinase (ATP): pckA (CHH17_07585), pckA (CHH17_12830).
(2) Phosphoenolpyruvate <=> 2-Phospho-D-glycerate. Reaction R00658 (CHH17_14080), as in step 9 of reaction sequence 1.
(3) 2-Phospho-D-glycerate <=> 3-Phospho-D-glycerate. Reaction R01518 (CHH17_01145), as in step 8 of reaction sequence 1.
(4) 3-Phospho-D-glycerate <=> 3-Phospho-D-glyceroyl phosphate. Reaction R01512 (pgk), as in step 7 of reaction sequence 1.
(5) 3-Phospho-D-glyceroyl phosphate <=> D-Glyceraldehyde 3-phosphate. Reaction R01061 (CHH17_08615, gap), as in step 6 of reaction sequence 1.
(6) D-Glyceraldehyde 3-phosphate <=> Glycerone phosphate. Reaction R01015 (CHH17_06530), as in step 5 of reaction sequence 1.
(7) Glycerone phosphate + D-Glyceraldehyde 3-phosphate <=> D-Fructose 1,6-bisphosphate. Reaction R01068 (CHH17_05740), as in step 4 of reaction sequence 1.
(8) D-Fructose 1,6-bisphosphate => D-Fructose 6-phosphate. D-Fructose 1,6-bisphosphate + H2O <=> D-Fructose 6-phosphate + Orthophosphate (R00762, EC 3.1.3.11). Catalysed by fructose-1,6-bisphosphatase I: CHH17_19035.

[Reaction sequence 3]
(1) Pyruvate + Thiamin diphosphate => 2-(alpha-Hydroxyethyl)thiamine diphosphate. Pyruvate + Thiamin diphosphate <=> 2-(alpha-Hydroxyethyl)thiamine diphosphate + CO2 (R00014, EC 1.2.4.1). Catalysed by pyruvate dehydrogenase E1 component subunit alpha: pdhA (CHH17_05115); pyruvate dehydrogenase E1 component subunit beta: CHH17_14350.
(2) 2-(alpha-Hydroxyethyl)thiamine diphosphate + Enzyme N6-(lipoyl)lysine <=> [Dihydrolipoyllysine-residue acetyltransferase] S-acetyldihydrolipoyllysine + Thiamin diphosphate (R03270, EC 1.2.4.1). Catalysed by pyruvate dehydrogenase E1 component subunit alpha: pdhA; pyruvate dehydrogenase E1 component subunit beta: CHH17_14350.
(3) [Dihydrolipoyllysine-residue acetyltransferase] S-acetyldihydrolipoyllysine <=> Acetyl-CoA + Enzyme N6-(dihydrolipoyl)lysine. Acetyl-CoA + Enzyme N6-(dihydrolipoyl)lysine <=> CoA + [Dihydrolipoyllysine-residue acetyltransferase] S-acetyldihydrolipoyllysine (R02569, EC 2.3.1.12). Catalysed by pyruvate dehydrogenase E2 component (dihydrolipoyllysine-residue acetyltransferase): CHH17_05120.
- Alternative to steps 1-3: Pyruvate => Acetyl-CoA. Pyruvate + CoA + NAD+ <=> Acetyl-CoA + CO2 + NADH + H+ (R00209, EC 1.2.1.104). Catalysed by pyruvate dehydrogenase E1 component subunit alpha: pdhA; pyruvate dehydrogenase E1 component subunit beta: CHH17_14350; dihydrolipoyl dehydrogenase: lpdA (CHH17_02600), lpdA (CHH17_05040), CHH17_09695; pyruvate dehydrogenase E2 component (dihydrolipoyllysine-residue acetyltransferase): CHH17_05120.
(4) Enzyme N6-(dihydrolipoyl)lysine <=> Enzyme N6-(lipoyl)lysine. Enzyme N6-(dihydrolipoyl)lysine + NAD+ <=> Enzyme N6-(lipoyl)lysine + NADH + H+ (R07618, EC 1.8.1.4). Catalysed by dihydrolipoyl dehydrogenase: lpdA, CHH17_09695.

[Further reactions]
- beta-D-Glucose => beta-D-Glucose 6-phosphate. ATP + beta-D-Glucose <=> ADP + beta-D-Glucose 6-phosphate (R01600, EC 2.7.1.2). Catalysed by glucokinase: CHH17_06465.
- alpha-D-Glucose 6-phosphate <=> beta-D-Glucose 6-phosphate (R02739, EC 5.3.1.9). Catalysed by glucose/mannose-6-phosphate isomerase: CHH17_18765.
- alpha-D-Glucose 6-phosphate <=> beta-D-Fructose 6-phosphate (R02740, EC 5.3.1.9). Catalysed by glucose/mannose-6-phosphate isomerase: CHH17_18765.
- Acetate => Acetyl-CoA. ATP + Acetate + CoA <=> AMP + Diphosphate + Acetyl-CoA (R00235, EC 6.2.1.1). Catalysed by acetyl-CoA synthetase: acs (CHH17_16650).
- Acetaldehyde <=> Acetate. Acetaldehyde + NAD+ + H2O <=> Acetate + NADH + H+ (R00710, EC 1.2.1.3). Catalysed by aldehyde dehydrogenase (NAD+): CHH17_00720.
- D-Glucose 1-phosphate => alpha-D-Glucose. D-Glucose 1-phosphate + H2O <=> alpha-D-Glucose + Orthophosphate (R00947, EC 3.1.3.10). Catalysed by glucose-1-phosphatase: CHH17_17585.

The pathway described above: Glycolysis / Gluconeogenesis - Candidatus Fluviicola riflensis
KEGG pathway flu00010
Class: Metabolism > Carbohydrate metabolism

[Modules complete in this genome]
- Glycolysis, core module involving three-carbon compounds (M00002)
- Gluconeogenesis, oxaloacetate => fructose-6P (M00003)
- Glycolysis (Embden-Meyerhof pathway), glucose => pyruvate (M00001)
- Pyruvate oxidation, pyruvate => acetyl-CoA (M00307)
